A KEGG organism pathway
Organism: Robertmurraya phoenicis (Prokaryotes > Bacteria > Bacilli > Robertmurraya)
Genes are placed on KEGG's reference pathway by orthology. The organism may not use every step.
Only part of this genome's gene assignments is listed here.

Reactions
(R)-Methylmalonyl-CoA <=> Succinyl-CoA (R00833, EC 5.4.99.2). Catalysed by methylmalonyl-CoA mutase: scpA (AA0X71_08540).
Hydrogen peroxide => Oxygen. 2 Hydrogen peroxide <=> Oxygen + 2 H2O (R00009, EC 1.11.1.6). Catalysed by catalase: katX (AA0X71_21345).
Glycine => Ammonia. Glycine + Tetrahydrofolate + NAD+ <=> 5,10-Methylenetetrahydrofolate + Ammonia + CO2 + NADH + H+ (R01221, EC 1.4.1.27). Catalysed by dihydrolipoyl dehydrogenase: lpdA (AA0X71_08515), lpdA (AA0X71_15200); glycine cleavage system T protein (aminomethyltransferase): gcvT (AA0X71_08275).
Acetyl-CoA + Oxaloacetate <=> Citrate. Citrate + CoA <=> Acetyl-CoA + H2O + Oxaloacetate (R00351, EC 2.3.3.5). Catalysed by 2-methylcitrate synthase: citZ (AA0X71_06545).
Isocitrate => Glyoxylate. Isocitrate <=> Succinate + Glyoxylate (R00479, EC 4.1.3.1). Catalysed by isocitrate/methylisocitrate lyase: aceA (AA0X71_21325).
L-Glutamate => L-Glutamine. ATP + L-Glutamate + Ammonia <=> ADP + Orthophosphate + L-Glutamine (R00253, EC 6.3.1.2). Catalysed by glutamine synthetase: glnA (AA0X71_13405).

Name of this pathway: Glyoxylate and dicarboxylate metabolism - Robertmurraya phoenicis
KEGG pathway rpho00630
Class: Metabolism > Carbohydrate metabolism
